One subsystem of EMBL GEMs Streptococcus merionis DSM 19192, a genome-scale metabolic model of Streptococcus merionis DSM 19192: 3 reactions and 1 gene.
The model file names no subsystems; reactions are grouped by the subsystem or pathway that their identifiers have in BiGG, VMH, KEGG or MetaCyc, so a group may be only a fragment of its pathway.

- 2-Oxoglutarate + L-Isoleucine <=> (S)-3-Methyl-2-oxopentanoate + L-Glutamate in the cytosol. Isoleucine transaminase (EC 2.6.1.42), encoded by WP_018374614.1.
- 2-Oxoglutarate + L-Leucine <=> 4-Methyl-2-oxopentanoate + L-Glutamate in the cytosol. Leucine transaminase (EC 2.6.1.67), encoded by WP_018374614.1.
- 2-Oxoglutarate + L-Valine <=> 3-Methyl-2-oxobutanoate + L-Glutamate in the cytosol. Valine transaminase (EC 2.6.1.6), encoded by WP_018374614.1.

Subsystem: Valine, leucine, and isoleucine metabolism